Cell cycle organisation > cytokinesis > cell-plate formation > SNARE cell-plate vesicle fusion complex > Qc-SNARE component SYP71
Tarenaya hassleriana, MapMan bin assignment (PLAZA 5.0)

Identifier: 13.4.2.3.3
Parent bin: Cell cycle organisation > cytokinesis > cell-plate formation > SNARE cell-plate vesicle fusion complex

Genes assigned to this bin (4):
- THA.LOC104799495
- THA.LOC104802041
- THA.LOC104816328
- THA.LOC104817305
